Protoheme biosynthesis in Streptomyces cinnamoneus

Class: Porphyrin-containing compound metabolism. Proteins placed by automatic annotation (unreviewed entries).

Member: coproporphyrinogen III oxidase (coproporphyrin-forming) (EC 1.3.3.15). Genes: hemG (BLA24_31580, A0A2G1X9U8)
  coproporphyrinogen III + 3 O2 = coproporphyrin III + 3 H2O2 [RHEA:43436]
Member: coproporphyrin ferrochelatase (EC 4.99.1.9). Genes: cpfC (BLA24_30640, A0A2G1X9H1)
  Fe-coproporphyrin III + 2 H(+) = coproporphyrin III + Fe(2+) [RHEA:49572]
